Malonyl-CoA biosynthesis in Candidatus Liberibacter africanus PTSAPSY

Class: Lipid metabolism. Proteins placed by automatic annotation (unreviewed entries).

Sub-pathway: malonyl-CoA from acetyl-CoA
Step 1 of 1: biotin carboxylase (EC 6.3.4.14). Genes: G293_00995 (A0A0G3I7Z1)
  N(6)-biotinyl-L-lysyl-[protein] + hydrogencarbonate + ATP = N(6)-carboxybiotinyl-L-lysyl-[protein] + ADP + phosphate + H(+) [RHEA:13501]
Step 1 of 1: acetyl-CoA carboxytransferase (EC 2.1.3.15). Genes: accA (G293_03455, A0A0G3I357), accD (G293_02630, A0A0G3I6L6)
  N(6)-carboxybiotinyl-L-lysyl-[protein] + acetyl-CoA = N(6)-biotinyl-L-lysyl-[protein] + malonyl-CoA [RHEA:54728]
